Organism: Chenopodium quinoa
Source: MapMan bin assignment (MapMan store resource 546)

Genes assigned to this bin (2):
- aur62000647-ra
- aur62033516-ra

MapMan bin: RNA biosynthesis > RNA polymerase II-dependent transcription > transcription co-activation > TAF module shared with SAGA/TFIId complexes > component TAF12
Identifier: 15.3.4.1.5
Parent bin: RNA biosynthesis > RNA polymerase II-dependent transcription > transcription co-activation > TAF module shared with SAGA/TFIId complexes
